Pathway: Benzoate degradation - Ruania suaedae
KEGG pathway rsua00362
Organism: Ruania suaedae (Prokaryotes > Bacteria > Actinomycetota > Ruania)
Derived from the reference map by orthology, which does not show that the pathway is active here.
Class: Metabolism > Xenobiotics biodegradation and metabolism

[Reactions]
* Catechol => 2-Hydroxymuconate semialdehyde. Catechol + Oxygen <=> 2-Hydroxymuconate semialdehyde (R00816, EC 1.13.11.2). Catalysed by catechol 2,3-dioxygenase: LQF12_14890.
* 3-Oxoadipyl-CoA => Succinyl-CoA + Acetyl-CoA. Succinyl-CoA + Acetyl-CoA <=> CoA + 3-Oxoadipyl-CoA (R00829, EC 2.3.1.16). Catalysed by acetyl-CoA acyltransferase: LQF12_08645.
* 3-Oxopimeloyl-CoA => Glutaryl-CoA. 3-Oxopimeloyl-CoA + CoA <=> Glutaryl-CoA + Acetyl-CoA (R05586, EC 2.3.1.16). Catalysed by acetyl-CoA acyltransferase: LQF12_08645.
* (S)-3-Hydroxybutanoyl-CoA => Acetoacetyl-CoA. (S)-3-Hydroxybutanoyl-CoA + NADP+ <=> Acetoacetyl-CoA + NADPH + H+ (R01976, EC 1.1.1.157). Catalysed by 3-hydroxybutyryl-CoA dehydrogenase: LQF12_00240.
* Acetoacetyl-CoA => Acetyl-CoA. 2 Acetyl-CoA <=> CoA + Acetoacetyl-CoA (R00238, EC 2.3.1.16, 2.3.1.9). Catalysed by acetyl-CoA C-acetyltransferase: LQF12_14400; acetyl-CoA acyltransferase: LQF12_08645.
* 3-Sulfocatechol => 2-Hydroxymuconate. 3-Sulfocatechol + Oxygen + H2O <=> 2-Hydroxymuconate + Sulfite (R07795, EC 1.13.11.2). Catalysed by catechol 2,3-dioxygenase: LQF12_14890.
